Organism: Zea mays Il14H
Source: MaizeGDB_E2P2_Il14H E2P2 pathway table (computationally predicted pathway/genome database)
The source copy stores no step order; order and directions below are inferred from shared metabolites.

Steps:
1. ATP + 5-(2-hydroxyethyl)-4-methylthiazole => H+ + ADP + 4-methyl-5-(2-phosphooxyethyl)thiazole (EC 2.7.1.50)
   enzyme: hydroxyethylthiazole kinase, encoded by Zm00028ab350150
2. 4-methyl-5-(2-phosphooxyethyl)thiazole + 4-amino-2-methyl-5-(diphosphooxymethyl)pyrimidine + H+ => thiamine phosphate + diphosphate (EC 2.5.1.3)
   enzyme: thiamine phosphate synthase, encoded by Zm00028ab141870, Zm00028ab241280, Zm00028ab271530, Zm00028ab397240

Genes (5): Zm00028ab350150, Zm00028ab141870, Zm00028ab241280, Zm00028ab271530, Zm00028ab397240

Pathway name: thiamine salvage II

Identifier: PWY-6897
Synonyms: thiamin salvage II
Pathway class: Thiamine Diphosphate Salvage
Evidence in the reference record: computational
